A KEGG organism pathway
Organism: Staphylococcus lutrae (Prokaryotes > Bacteria > Bacilli > Staphylococcus)
Derived from the reference map by orthology, which does not show that the pathway is active here.

Reaction sequence 1
(1) Tetrahydrofolate <=> 5,10-Methylenetetrahydrofolate. 5,10-Methylenetetrahydrofolate + Glycine + H2O <=> Tetrahydrofolate + L-Serine (R00945, EC 2.1.2.1). Catalysed by glycine hydroxymethyltransferase: B5P37_02575.
(2) 5,10-Methylenetetrahydrofolate <=> 5,10-Methenyltetrahydrofolate. 5,10-Methylenetetrahydrofolate + NADP+ <=> 5,10-Methenyltetrahydrofolate + NADPH (R01220, EC 1.5.1.5). Catalysed by methylenetetrahydrofolate dehydrogenase (NADP+) / methenyltetrahydrofolate cyclohydrolase: B5P37_09385.
(3) 5,10-Methenyltetrahydrofolate <=> 10-Formyltetrahydrofolate. 5,10-Methenyltetrahydrofolate + H2O <=> 10-Formyltetrahydrofolate + H+ (R01655, EC 3.5.4.9). Catalysed by methylenetetrahydrofolate dehydrogenase (NADP+) / methenyltetrahydrofolate cyclohydrolase: B5P37_09385.
(4) 10-Formyltetrahydrofolate <=> Tetrahydrofolate. Tetrahydrofolate + Formate + ATP <=> ADP + Orthophosphate + 10-Formyltetrahydrofolate (R00943, EC 6.3.4.3). Catalysed by formate--tetrahydrofolate ligase: B5P37_00945.

Further reactions
* 5-Methyltetrahydrofolate <=> Tetrahydrofolate. 5-Methyltetrahydrofolate + L-Homocysteine <=> Tetrahydrofolate + L-Methionine (R00946, EC 2.1.1.13). Catalysed by methionine synthase / methylenetetrahydrofolate reductase (NADH): B5P37_06060.
* Tetrahydrofolate <=> 5,10-Methylenetetrahydrofolate. [Protein]-S8-aminomethyldihydrolipoyllysine + Tetrahydrofolate <=> Dihydrolipoylprotein + 5,10-Methylenetetrahydrofolate + Ammonia (R04125, EC 2.1.2.10). Catalysed by glycine cleavage system T protein (aminomethyltransferase): B5P37_00010.
* 5,10-Methylenetetrahydrofolate <=> Dihydrofolate. dUMP + 5,10-Methylenetetrahydrofolate <=> Dihydrofolate + dTMP (R02101, EC 2.1.1.45). Catalysed by thymidylate synthase: B5P37_11240.
* Dihydrofolate <=> Tetrahydrofolate. Tetrahydrofolate + NAD+ <=> Dihydrofolate + NADH + H+ (R00936, EC 1.5.1.3). Catalysed by dihydrofolate reductase: B5P37_11235.
* Dihydrofolate <=> Tetrahydrofolate. Tetrahydrofolate + NADP+ <=> Dihydrofolate + NADPH + H+ (R00939, EC 1.5.1.3). Catalysed by dihydrofolate reductase: B5P37_11235.
* 5,10-Methylenetetrahydrofolate => 5-Methyltetrahydrofolate. 5-Methyltetrahydrofolate + NAD+ <=> 5,10-Methylenetetrahydrofolate + NADH + H+ (R07168, EC 1.5.1.54). Catalysed by methionine synthase / methylenetetrahydrofolate reductase (NADH): B5P37_06060.
* 5,10-Methenyltetrahydrofolate => Folinic acid. Folinic acid <=> 5,10-Methenyltetrahydrofolate + H2O (R02300, EC 2.1.2.10). Catalysed by glycine cleavage system T protein (aminomethyltransferase): B5P37_00010.
* Folinic acid => 5,10-Methenyltetrahydrofolate. ATP + Folinic acid + H+ <=> ADP + Orthophosphate + 5,10-Methenyltetrahydrofolate (R02301, EC 6.3.3.2). Catalysed by 5-formyltetrahydrofolate cyclo-ligase: B5P37_00080.
* 5,10-Methenyltetrahydrofolate => Tetrahydrofolate. 5'-Phosphoribosylglycinamide + 5,10-Methenyltetrahydrofolate + H2O <=> 5'-Phosphoribosyl-N-formylglycinamide + Tetrahydrofolate (R04326, EC 2.1.2.2). Catalysed by phosphoribosylglycinamide formyltransferase 1: B5P37_09430.
* 10-Formyltetrahydrofolate => Tetrahydrofolate. L-Methionyl-tRNA + 10-Formyltetrahydrofolate <=> Tetrahydrofolate + N-Formylmethionyl-tRNA (R03940, EC 2.1.2.9). Catalysed by methionyl-tRNA formyltransferase: B5P37_10205.
* 10-Formyltetrahydrofolate <=> Tetrahydrofolate. 10-Formyltetrahydrofolate + 5'-Phosphoribosylglycinamide <=> Tetrahydrofolate + 5'-Phosphoribosyl-N-formylglycinamide (R04325, EC 2.1.2.2). Catalysed by phosphoribosylglycinamide formyltransferase 1: B5P37_09430.
* 10-Formyltetrahydrofolate <=> Tetrahydrofolate. 10-Formyltetrahydrofolate + 1-(5'-Phosphoribosyl)-5-amino-4-imidazolecarboxamide <=> Tetrahydrofolate + 1-(5'-Phosphoribosyl)-5-formamido-4-imidazolecarboxamide (R04560, EC 2.1.2.3). Catalysed by phosphoribosylaminoimidazolecarboxamide formyltransferase / IMP cyclohydrolase: B5P37_09435.
* Folate => Tetrahydrofolate. Tetrahydrofolate + 2 NAD+ <=> Folate + 2 NADH + 2 H+ (R00937, EC 1.5.1.3). Catalysed by dihydrofolate reductase: B5P37_11235.
* Folate => Tetrahydrofolate. Tetrahydrofolate + 2 NADP+ <=> Folate + 2 NADPH + 2 H+ (R00940, EC 1.5.1.3). Catalysed by dihydrofolate reductase: B5P37_11235.
* Folate <=> Dihydrofolate. Dihydrofolate + NAD+ <=> Folate + NADH + H+ (R02235, EC 1.5.1.3). Catalysed by dihydrofolate reductase: B5P37_11235.
* Folate <=> Dihydrofolate. Dihydrofolate + NADP+ <=> Folate + NADPH + H+ (R02236, EC 1.5.1.3). Catalysed by dihydrofolate reductase: B5P37_11235.

The pathway described above: One carbon pool by folate - Staphylococcus lutrae
KEGG pathway slz00670
Class: Metabolism > Metabolism of cofactors and vitamins

Modules complete in this genome
* Tetrahydrofolate biosynthesis, GTP => THF (M00126)
* C1-unit interconversion, prokaryotes (M00140)
* Betaine biosynthesis, choline => betaine (M00555)
* Glycine cleavage system (M00621)
